Methionine and cysteine metabolism in Lachnospiraceae nov ERR1022381
Subsystem of AGORA2 Lachnospiraceae nov ERR1022381, a genome-scale metabolic model of Lachnospiraceae nov ERR1022381, version 2.01. It holds 16 reactions and 24 genes.
Reactions are grouped by the subsystem they have in other AGORA2 strains.

1. S-adenosylhomocysteine nucleosidase reversible (AHCYSNS_r), EC 3.2.2.9
   S-Adenosyl-L-homocysteine + H2O <-> Adenine + S-Ribosyl-L-homocysteine  (cytoplasm)
   Genes: (ERR1022381.contigs.RAST.CDS.3597 or ERR1022381.contigs.RAST.CDS.5690) and (ERR1022381.contigs.RAST.CDS.3597 or ERR1022381.contigs.RAST.CDS.5690)

2. S-ribosylhomocysteine cleavage enzyme (RHCCE), EC 4.4.1.21
   S-Ribosyl-L-homocysteine -> 4,5-dihydroxy-2,3-pentanedione + L-homocysteine  (cytoplasm)
   Genes: ERR1022381.contigs.RAST.CDS.3822

3. O-Acetyl-L-homoserine acetate-lyase (AHSERL3), EC 2.5.1.49
   O-Acetyl-L-homoserine + Reduced thioredoxin + thiosulfate(2-) <-> Acetate + H+ + L-homocysteine + Sulfite + Oxidized thioredoxin  (cytoplasm)
   Genes: ERR1022381.contigs.RAST.CDS.213 or ERR1022381.contigs.RAST.CDS.2471 or ERR1022381.contigs.RAST.CDS.920 or ERR1022381.contigs.RAST.CDS.1763

4. cysteine synthase (Thiosulfate) (CYSS3r), EC 2.5.1.47
   O-Acetyl-L-serine + Reduced thioredoxin + thiosulfate(2-) <-> Acetate + L-cysteine + H+ + Sulfite + Oxidized thioredoxin  (cytoplasm)
   Genes: ERR1022381.contigs.RAST.CDS.1734

5. Cysteine Desulfhydrase (CYSDS), EC 4.4.1.1
   L-cysteine + H2O -> Hydrogen sulfide + Ammonium + Pyruvate  (cytoplasm)
   Genes: ERR1022381.contigs.RAST.CDS.5628 or ERR1022381.contigs.RAST.CDS.3329 or ERR1022381.contigs.RAST.CDS.5537

6. O-acetylhomoserine (thiol)-lyase (AHSERL2), EC 2.5.1.49
   O-Acetyl-L-homoserine + Hydrogen sulfide -> Acetate + H+ + L-homocysteine  (cytoplasm)
   Genes: ERR1022381.contigs.RAST.CDS.1763 or ERR1022381.contigs.RAST.CDS.920 or ERR1022381.contigs.RAST.CDS.2471 or ERR1022381.contigs.RAST.CDS.213

7. 5-MethyltetrahydrofolateL-homocysteine S-methyltransferase (METSr), EC 2.1.1.13
   5-Methyltetrahydrofolate + L-homocysteine <-> H+ + L-methionine + 5,6,7,8-Tetrahydrofolate  (cytoplasm)
   Genes: ERR1022381.contigs.RAST.CDS.4427 or ERR1022381.contigs.RAST.CDS.4425

8. Methionine Adenosyltransferase (METAT), EC 2.5.1.6
   ATP + H2O + L-methionine -> S-Adenosyl-L-methionine + phosphate + Diphosphate  (cytoplasm)
   Genes: ERR1022381.contigs.RAST.CDS.543 or ERR1022381.contigs.RAST.CDS.3167

9. L-methionine-S-oxide reductase, reversible (METSOXR1r), EC 1.8.4.13, 1.8.4.14
   L-Methionine Sulfoxide + Reduced thioredoxin <-> H2O + L-methionine + Oxidized thioredoxin  (cytoplasm)
   Genes: ERR1022381.contigs.RAST.CDS.5344

10. cysteine synthase (CYSS), EC 2.5.1.47
   O-Acetyl-L-serine + Hydrogen sulfide -> Acetate + L-cysteine + H+  (cytoplasm)
   Genes: ERR1022381.contigs.RAST.CDS.1734

11. O-succinylhomoserine lyase (H2S), irreversible (SHSL2), EC 4.2.99.9
   Hydrogen sulfide + O-Succinyl-L-homoserine -> H+ + L-homocysteine + Succinate  (cytoplasm)
   Genes: ERR1022381.contigs.RAST.CDS.213 or ERR1022381.contigs.RAST.CDS.2471 or ERR1022381.contigs.RAST.CDS.920 or ERR1022381.contigs.RAST.CDS.1763

12. cystathionine b-lyase (CYSTL), EC 4.4.1.8
   L-cystathionine + H2O -> L-homocysteine + Ammonium + Pyruvate  (cytoplasm)
   Genes: ERR1022381.contigs.RAST.CDS.3329 or ERR1022381.contigs.RAST.CDS.5537 or ERR1022381.contigs.RAST.CDS.5628

13. 2-Hydroxy-3-keto-5-methylthiopentenyl-1-phosphate isomerase (HKMPPI), EC 5.3.2.5
   2-Hydroxy-3-keto-5-methylthiopentenyl-1-phosphate -> 2,3-diketo-5-methylthio-1-phosphopentane  (cytoplasm)
   Genes: ERR1022381.contigs.RAST.CDS.3369

14. homoserine O-succinyltransferase (HSST), EC 2.3.1.46
   L-homoserine + Succinyl-CoA -> CoA + O-Succinyl-L-homoserine  (cytoplasm)
   Genes: ERR1022381.contigs.RAST.CDS.2551

15. Serine acetyltransferase (EC 2.3.1.30) (SERATi)
   Acetyl-CoA + L-serine -> O-Acetyl-L-serine + CoA  (cytoplasm)
   Genes: ERR1022381.contigs.RAST.CDS.4361 or ERR1022381.contigs.RAST.CDS.1714

16. L-Serine Ammonia-Lyase Ec:4.3.1.17 (r0060)
   L-serine -> Ammonium + Pyruvate  (cytoplasm)
   Genes: (ERR1022381.contigs.RAST.CDS.1649 or ERR1022381.contigs.RAST.CDS.4711) and (ERR1022381.contigs.RAST.CDS.1650 or ERR1022381.contigs.RAST.CDS.4712)

Genes: ERR1022381.contigs.RAST.CDS.3597, ERR1022381.contigs.RAST.CDS.5690, ERR1022381.contigs.RAST.CDS.1763, ERR1022381.contigs.RAST.CDS.920, ERR1022381.contigs.RAST.CDS.2471, ERR1022381.contigs.RAST.CDS.213, ERR1022381.contigs.RAST.CDS.5628, ERR1022381.contigs.RAST.CDS.3329, ERR1022381.contigs.RAST.CDS.5537, ERR1022381.contigs.RAST.CDS.1734, ERR1022381.contigs.RAST.CDS.3369, ERR1022381.contigs.RAST.CDS.2551, ERR1022381.contigs.RAST.CDS.543, ERR1022381.contigs.RAST.CDS.3167, ERR1022381.contigs.RAST.CDS.5344, ERR1022381.contigs.RAST.CDS.4427, ERR1022381.contigs.RAST.CDS.4425, ERR1022381.contigs.RAST.CDS.3822, ERR1022381.contigs.RAST.CDS.4361, ERR1022381.contigs.RAST.CDS.1714, ERR1022381.contigs.RAST.CDS.1649, ERR1022381.contigs.RAST.CDS.4711, ERR1022381.contigs.RAST.CDS.1650, ERR1022381.contigs.RAST.CDS.4712